D-glucarate degradation in Streptomyces pactum

Class: Carbohydrate acid metabolism. Proteins placed by automatic annotation (unreviewed entries).

Sub-pathway: 2,5-dioxopentanoate from D-glucarate
Step 2 of 2: 5-dehydro-4-deoxyglucarate dehydratase (EC 4.2.1.41). Genes: B1H29_13655 (A0A1S6J7S6), B1H29_27985 (A0A1S6JEK9), B1H29_35140 (A0A1S6JI15)
  5-dehydro-4-deoxy-D-glucarate + H(+) = 2,5-dioxopentanoate + CO2 + H2O [RHEA:24608]
